Solute transport > carrier-mediated transport > APC superfamily > AAAP family > auxin transporter (AUX/LAX)
Solanum lycopersicum, MapMan bin assignment (PLAZA 5.0)

Identifier: 24.2.3.4.5
Parent bin: Solute transport > carrier-mediated transport > APC superfamily > AAAP family

Genes assigned to this bin (5):
- LAX2 (auxin transporter-like protein 2)
- LAX4 (auxin transporter-like protein 4)
- LAX5 (auxin transporter-like protein 5)
- LAX1 (auxin transporter-like protein 1)
- LAX3 (auxin transporter-like protein 3)
